Organism: Schleiferilactobacillus harbinensis NSMJ42, genome GCF_008694105.1 (Bacilli); 1 of 7 orthologous groups of one pathway present.

- DotG, Type IVB secretion/DNA transfer system protein DotG/IcmE, contains pentapeptide repeats (COG1357): FMM01_RS14805 (WP_027828763.1, 203 aa)
Not found in this genome: DotC (COG6034), DotD (COG6035), DotE (COG6036), DotF (COG6037), DotH (COG6038), DotN (COG6039)

Pathway or system: Type IVB secretion/DNA transfer system.
